Membrane Lipid Metabolism in Massilia yuzhufengensis CGMCC 1 12041
Subsystem of EMBL GEMs Massilia yuzhufengensis CGMCC 1 12041, a genome-scale metabolic model of Massilia yuzhufengensis CGMCC 1 12041. It holds 51 reactions and 36 genes.
The model file names no subsystems; reactions are grouped by the subsystem or pathway that their identifiers have in BiGG, VMH, KEGG or MetaCyc, so a group may be only a fragment of its pathway.

1. Acyl-CoA dehydrogenase (butanoyl-CoA), EC 1.3.99.3
   Butanoyl-CoA + Flavin adenine dinucleotide oxidized ⇌ Crotonoyl-CoA + Flavin adenine dinucleotide reduced  (cytosol)
   Genes: WP_091869417.1 or WP_091873113.1 or WP_091873118.1 or WP_091875041.1 or WP_091876446.1 or WP_091877404.1 or WP_091877406.1

2. 3-hydroxyacyl-CoA dehydratase (3-hydroxybutanoyl-CoA), EC 4.2.1.55
   (S)-3-Hydroxybutanoyl-CoA ⇌ Crotonoyl-CoA + H2O  (cytosol)
   Genes: WP_091873046.1 or WP_091873116.1 or WP_091875515.1 or WP_091875966.1 or WP_091876752.1

3. Acyl-CoA dehydrogenase (hexanoyl-CoA), EC 1.3.99.3
   Flavin adenine dinucleotide oxidized + Hexanoyl-CoA (n-C6:0CoA) ⇌ Flavin adenine dinucleotide reduced + Trans-Hex-2-enoyl-CoA  (cytosol)
   Genes: WP_091869417.1 or WP_091873113.1 or WP_091873118.1 or WP_091875041.1 or WP_091876446.1 or WP_091877404.1 or WP_091877406.1

4. 3-hydroxyacyl-CoA dehydratase (3-hydroxyhexanoyl-CoA), EC 4.2.1.74
   (S)-3-Hydroxyhexanoyl-CoA ⇌ H2O + Trans-Hex-2-enoyl-CoA  (cytosol)
   Genes: WP_091873046.1 or WP_091873116.1 or WP_091875515.1 or WP_091876752.1

5. Acyl-CoA dehydrogenase (octanoyl-CoA), EC 1.3.99.3
   Flavin adenine dinucleotide oxidized + Octanoyl-CoA (n-C8:0CoA) ⇌ Flavin adenine dinucleotide reduced + Trans-Oct-2-enoyl-CoA  (cytosol)
   Genes: WP_091873113.1 or WP_091873118.1 or WP_091875041.1 or WP_091876446.1 or WP_091877404.1 or WP_091877406.1

6. 3-hydroxyacyl-CoA dehydratase (3-hydroxyoctanoyl-CoA), EC 4.2.1.74
   (S)-3-Hydroxyoctanoyl-CoA ⇌ H2O + Trans-Oct-2-enoyl-CoA  (cytosol)
   Genes: WP_091873046.1 or WP_091873116.1 or WP_091875515.1 or WP_091876752.1

7. Acyl-CoA dehydrogenase (dodecanoyl-CoA), EC 1.3.99.3
   Dodecanoyl-CoA (n-C12:0CoA) + Flavin adenine dinucleotide oxidized → Trans-Dodec-2-enoyl-CoA + Flavin adenine dinucleotide reduced  (cytosol)
   Genes: WP_091873113.1 or WP_091873118.1 or WP_091875041.1 or WP_091876446.1 or WP_091877404.1 or WP_091877406.1

8. 3-hydroxyacyl-CoA dehydratase (3-hydroxydodecanoyl-CoA), EC 4.2.1.74
   (S)-3-Hydroxydodecanoyl-CoA ⇌ Trans-Dodec-2-enoyl-CoA + H2O  (cytosol)
   Genes: WP_091873046.1 or WP_091873116.1 or WP_091875515.1 or WP_091876752.1

9. Acyl-CoA dehydrogenase (tetradecanoyl-CoA), EC 1.3.99.3
   Flavin adenine dinucleotide oxidized + Tetradecanoyl-CoA (n-C14:0CoA) ⇌ Flavin adenine dinucleotide reduced + Trans-Tetradec-2-enoyl-CoA  (cytosol)
   Genes: WP_091873113.1 or WP_091873118.1 or WP_091875041.1 or WP_091876446.1 or WP_091877404.1 or WP_091877406.1

10. 3-cis-2-trans-enoyl-CoA isomerase, EC 5.3.3.8
   Tetradecenoyl-CoA (n-C14:1CoA) ⇌ Trans-Tetradec-2-enoyl-CoA  (cytosol)
   Genes: WP_091873046.1 or WP_091873116.1 or WP_091874088.1 or WP_091875515.1

11. 3-hydroxyacyl-CoA dehydratase (3-hydroxytetradecanoyl-CoA), EC 4.2.1.74
   (S)-3-Hydroxytetradecanoyl-CoA ⇌ H2O + Trans-Tetradec-2-enoyl-CoA  (cytosol)
   Genes: WP_091873046.1 or WP_091873116.1 or WP_091875515.1 or WP_091876752.1

12. Acyl-CoA dehydrogenase (octadecanoyl-CoA)
   Flavin adenine dinucleotide oxidized + Stearoyl-CoA (n-C18:0CoA) ⇌ Flavin adenine dinucleotide reduced + Trans-Octadec-2-enoyl-CoA  (cytosol)
   Genes: WP_091873113.1 or WP_091873118.1 or WP_091875041.1 or WP_091876446.1 or WP_091877404.1 or WP_091877406.1

13. 3-cis-2-trans-enoyl-CoA isomerase, EC 5.3.3.8
   Octadecenoyl-CoA (n-C18:1CoA) ⇌ Trans-Octadec-2-enoyl-CoA  (cytosol)
   Genes: WP_091873046.1 or WP_091873116.1 or WP_091874088.1 or WP_091875515.1

14. 3-hydroxyacyl-CoA dehydratase (3-hydroxyoctadecanoyl-CoA), EC 4.2.1.134
   (S)-3-Hydroxyoctadecanoyl-CoA ⇌ H2O + Trans-Octadec-2-enoyl-CoA  (cytosol)
   Genes: WP_091873046.1 or WP_091873116.1 or WP_091875515.1

15. 3-cis-2-trans-enoyl-CoA isomerase, EC 5.3.3.8
   Hexadecenoyl-CoA (n-C16:1CoA) ⇌ Trans-Hexadec-2-enoyl-CoA  (cytosol)
   Genes: WP_091873046.1 or WP_091873116.1 or WP_091874088.1 or WP_091875515.1

16. Acyl-CoA dehydrogenase (hexadecanoyl-CoA), EC 1.3.99.3
   Flavin adenine dinucleotide oxidized + Palmitoyl-CoA (n-C16:0CoA) ⇌ Flavin adenine dinucleotide reduced + Trans-Hexadec-2-enoyl-CoA  (cytosol)
   Genes: WP_091873113.1 or WP_091873118.1 or WP_091875041.1 or WP_091876446.1 or WP_091877404.1 or WP_091877406.1

17. 3-hydroxyacyl-CoA dehydratase (3-hydroxyhexadecanoyl-CoA), EC 4.2.1.74
   (S)-3-Hydroxyhexadecanoyl-CoA ⇌ H2O + Trans-Hexadec-2-enoyl-CoA  (cytosol)
   Genes: WP_091873046.1 or WP_091873116.1 or WP_091875515.1 or WP_091876752.1

18. Acetyl-CoA C-acetyltransferase, EC 2.3.1.9
   2 Acetyl-CoA ⇌ Acetoacetyl-CoA + Coenzyme A  (cytosol)
   Genes: WP_091869861.1 or WP_091873066.1 or WP_091873445.1 or WP_091874842.1 or WP_091875043.1 or WP_091875421.1 or WP_091875963.1

19. 3-hydroxyacyl-CoA dehydrogenase (acetoacetyl-CoA), EC 1.1.1.35
   Acetoacetyl-CoA + H+ + Nicotinamide adenine dinucleotide - reduced ⇌ (S)-3-Hydroxybutanoyl-CoA + Nicotinamide adenine dinucleotide  (cytosol)
   Genes: WP_091873069.1

20. 3-hydroxyacyl-CoA dehydrogenase (acetoacetyl-CoA), EC 1.1.1.35
   (S)-3-Hydroxybutanoyl-CoA + Nicotinamide adenine dinucleotide → Acetoacetyl-CoA + H+ + Nicotinamide adenine dinucleotide - reduced  (cytosol)
   Genes: WP_091874088.1 or WP_091875129.1 or WP_091875966.1

21. 3-ketoacyl-CoA thiolase, EC 2.3.1.9
   Acetoacetyl-CoA + Coenzyme A → 2 Acetyl-CoA  (cytosol)
   Genes: WP_091869411.1 or WP_091873066.1

22. Acetyl-CoA C-acyltransferase (butanoyl-CoA) (r), EC 2.3.1.9
   Acetyl-CoA + Butanoyl-CoA ⇌ 3-Oxohexanoyl-CoA + Coenzyme A  (cytosol)
   Genes: WP_091873066.1 or WP_091874842.1 or WP_091875043.1

23. 3-hydroxyacyl-CoA dehydrogenase (3-oxohexanoyl-CoA), EC 1.1.1.35
   3-Oxohexanoyl-CoA + H+ + Nicotinamide adenine dinucleotide - reduced ⇌ (S)-3-Hydroxyhexanoyl-CoA + Nicotinamide adenine dinucleotide  (cytosol)
   Genes: WP_091873069.1 or WP_091875042.1

24. 3-hydroxyacyl-CoA dehydrogenase (3-oxohexanoyl-CoA), EC 1.1.1.35
   (S)-3-Hydroxyhexanoyl-CoA + Nicotinamide adenine dinucleotide → 3-Oxohexanoyl-CoA + H+ + Nicotinamide adenine dinucleotide - reduced  (cytosol)
   Genes: WP_091874088.1 or WP_091875129.1

25. Acetyl-CoA C-acyltransferase (hexanoyl-CoA) (r), EC 2.3.1.9
   Acetyl-CoA + Hexanoyl-CoA (n-C6:0CoA) ⇌ 3-Oxooctanoyl-CoA + Coenzyme A  (cytosol)
   Genes: WP_091873066.1 or WP_091874842.1 or WP_091875043.1

26. 3-hydroxyacyl-CoA dehydrogenase (3-oxooctanoyl-CoA), EC 1.1.1.35
   3-Oxooctanoyl-CoA + H+ + Nicotinamide adenine dinucleotide - reduced ⇌ (S)-3-Hydroxyoctanoyl-CoA + Nicotinamide adenine dinucleotide  (cytosol)
   Genes: WP_091873069.1 or WP_091875042.1

27. 3-hydroxyacyl-CoA dehydrogenase (3-oxooctanoyl-CoA), EC 1.1.1.35
   (S)-3-Hydroxyoctanoyl-CoA + Nicotinamide adenine dinucleotide → 3-Oxooctanoyl-CoA + H+ + Nicotinamide adenine dinucleotide - reduced  (cytosol)
   Genes: WP_091874088.1 or WP_091875129.1

28. Acetyl-CoA C-acyltransferase (octanoyl-CoA) (r), EC 2.3.1.9
   Acetyl-CoA + Octanoyl-CoA (n-C8:0CoA) ⇌ 3-Oxodecanoyl-CoA + Coenzyme A  (cytosol)
   Genes: WP_091873066.1 or WP_091874842.1 or WP_091875043.1

29. 3-hydroxyacyl-CoA dehydrogenase (3-oxodecanoyl-CoA), EC 1.1.1.35
   3-Oxodecanoyl-CoA + H+ + Nicotinamide adenine dinucleotide - reduced ⇌ (S)-3-Hydroxydecanoyl-CoA + Nicotinamide adenine dinucleotide  (cytosol)
   Genes: WP_091873069.1 or WP_091875042.1

30. 3-hydroxyacyl-CoA dehydratase (3-hydroxydecanoyl-CoA), EC 4.2.1.74
   (S)-3-Hydroxydecanoyl-CoA ⇌ Trans-Dec-2-enoyl-CoA + H2O  (cytosol)
   Genes: WP_091873046.1 or WP_091873116.1 or WP_091875515.1 or WP_091876752.1

31. Acyl-CoA dehydrogenase (decanoyl-CoA), EC 1.3.99.3
   Decanoyl-CoA (n-C10:0CoA) + Flavin adenine dinucleotide oxidized ⇌ Trans-Dec-2-enoyl-CoA + Flavin adenine dinucleotide reduced  (cytosol)
   Genes: WP_091873113.1 or WP_091873118.1 or WP_091875041.1 or WP_091876446.1 or WP_091877404.1 or WP_091877406.1

32. 3-hydroxyacyl-CoA dehydrogenase (3-oxodecanoyl-CoA), EC 1.1.1.35
   (S)-3-Hydroxydecanoyl-CoA + Nicotinamide adenine dinucleotide → 3-Oxodecanoyl-CoA + H+ + Nicotinamide adenine dinucleotide - reduced  (cytosol)
   Genes: WP_091874088.1 or WP_091875129.1

33. Acetyl-CoA C-acyltransferase (dodecanoyl-CoA) (r), EC 2.3.1.9
   Acetyl-CoA + Dodecanoyl-CoA (n-C12:0CoA) ⇌ 3-Oxotetradecanoyl-CoA + Coenzyme A  (cytosol)
   Genes: WP_091873066.1 or WP_091874842.1 or WP_091875043.1

34. 3-hydroxyacyl-CoA dehydrogenase (3-oxotetradecanoyl-CoA), EC 1.1.1.35
   3-Oxotetradecanoyl-CoA + H+ + Nicotinamide adenine dinucleotide - reduced ⇌ (S)-3-Hydroxytetradecanoyl-CoA + Nicotinamide adenine dinucleotide  (cytosol)
   Genes: WP_091873069.1 or WP_091875042.1

35. 3-hydroxyacyl-CoA dehydrogenase (3-oxotetradecanoyl-CoA), EC 1.1.1.35
   (S)-3-Hydroxytetradecanoyl-CoA + Nicotinamide adenine dinucleotide → 3-Oxotetradecanoyl-CoA + H+ + Nicotinamide adenine dinucleotide - reduced  (cytosol)
   Genes: WP_091874088.1 or WP_091875129.1

36. Acetyl-CoA C-acyltransferase (tetradecanoyl-CoA) (r), EC 2.3.1.9
   Acetyl-CoA + Tetradecanoyl-CoA (n-C14:0CoA) ⇌ 3-Oxohexadecanoyl-CoA + Coenzyme A  (cytosol)
   Genes: WP_091873066.1 or WP_091874842.1 or WP_091875043.1

37. 3-hydroxyacyl-CoA dehydrogenase (3-oxohexadecanoyl-CoA), EC 1.1.1.35
   3-Oxohexadecanoyl-CoA + H+ + Nicotinamide adenine dinucleotide - reduced ⇌ (S)-3-Hydroxyhexadecanoyl-CoA + Nicotinamide adenine dinucleotide  (cytosol)
   Genes: WP_091873069.1 or WP_091875042.1

38. 3-hydroxyacyl-CoA dehydrogenase (3-oxohexadecanoyl-CoA), EC 1.1.1.35
   (S)-3-Hydroxyhexadecanoyl-CoA + Nicotinamide adenine dinucleotide → 3-Oxohexadecanoyl-CoA + H+ + Nicotinamide adenine dinucleotide - reduced  (cytosol)
   Genes: WP_091874088.1 or WP_091875129.1

39. Acetyl-CoA acyltransferase (hexadecanoyl-CoA), (r)
   3-Oxooctadecanoyl-CoA + Coenzyme A ⇌ Acetyl-CoA + Palmitoyl-CoA (n-C16:0CoA)  (cytosol)
   Genes: WP_091873066.1 or WP_091874842.1

40. Acetyl-CoA carboxylase, EC 6.4.1.2
   Acetyl-CoA + ATP + Bicarbonate → ADP + H+ + Malonyl-CoA + Phosphate  (cytosol)
   Genes: WP_091870492.1 and WP_091874952.1 and WP_091875469.1 and WP_091875470.1

41. Malonyl-CoA-ACP transacylase, EC 2.3.1.86
   Acyl carrier protein + Malonyl-CoA ⇌ Coenzyme A + Malonyl-[acyl-carrier protein]  (cytosol)
   Genes: WP_091870935.1 or WP_091876019.1 or (WP_020653257.1 and WP_091876019.1)

42. Beta-ketoacyl-ACP synthase, EC 2.3.1.86
   Acetyl-ACP + H+ + Malonyl-[acyl-carrier protein] → Acyl carrier protein + Acetoacetyl-ACP + CO2  (cytosol)
   Genes: WP_091871720.1 or WP_091876017.1 or WP_091876020.1

43. Acetyl-CoA ACP transacylase, EC 2.3.1.86
   Acyl carrier protein + Acetyl-CoA ⇌ Acetyl-ACP + Coenzyme A  (cytosol)
   Genes: WP_091871720.1 or WP_091871722.1 or WP_091876017.1 or WP_091876020.1 or (WP_020653257.1 and WP_091876020.1)

44. Beta-ketoacyl-ACP synthase (2), EC 2.3.1.180
   Acetyl-CoA + H+ + Malonyl-[acyl-carrier protein] → Acetoacetyl-ACP + CO2 + Coenzyme A  (cytosol)
   Genes: WP_091871720.1 or WP_091871722.1 or WP_091876017.1 or WP_091876020.1

45. 3-hydroxy-myristoyl-ACP synthesis
   Dodecanoyl-ACP (n-C12:0ACP) + 2 H+ + Malonyl-[acyl-carrier protein] + Nicotinamide adenine dinucleotide phosphate - reduced → (R)-3-Hydroxytetradecanoyl-[acyl-carrier protein] + Acyl carrier protein + CO2 + Nicotinamide adenine dinucleotide phosphate  (cytosol)
   Genes: WP_091876017.1 and WP_091876018.1

46. Malonyl-ACP decarboxylase, EC 4.1.1.87
   H+ + Malonyl-[acyl-carrier protein] → Acetyl-ACP + CO2  (cytosol)
   Genes: WP_091871720.1 or WP_091876017.1 or WP_091876020.1

47. Acetyl-CoA C-acyltransferase (decanoyl-CoA) (r), EC 2.3.1.9
   3-Oxododecanoyl-CoA + Coenzyme A → Acetyl-CoA + Decanoyl-CoA (n-C10:0CoA)  (cytosol)
   Genes: WP_091873066.1 or WP_091874842.1 or WP_091875043.1

48. 3-hydroxyacyl-CoA dehydrogenase (3-oxododecanoyl-CoA), EC 1.1.1.35
   3-Oxododecanoyl-CoA + H+ + Nicotinamide adenine dinucleotide - reduced ⇌ (S)-3-Hydroxydodecanoyl-CoA + Nicotinamide adenine dinucleotide  (cytosol)
   Genes: WP_091873069.1 or WP_091875042.1

49. 3-hydroxyacyl-CoA dehydrogenase (3-oxododecanoyl-CoA), EC 1.1.1.35
   (S)-3-Hydroxydodecanoyl-CoA + Nicotinamide adenine dinucleotide → 3-Oxododecanoyl-CoA + H+ + Nicotinamide adenine dinucleotide - reduced  (cytosol)
   Genes: WP_091874088.1 or WP_091875129.1

50. 3-hydroxyacyl-CoA dehydrogenase (3-oxooctadecanoyl-CoA), peroxisomal, EC 1.1.1.35
   3-Oxooctadecanoyl-CoA + H+ + Nicotinamide adenine dinucleotide - reduced ⇌ (S)-3-Hydroxyoctadecanoyl-CoA + Nicotinamide adenine dinucleotide  (cytosol)
   Genes: WP_091873069.1

51. 3-hydroxyacyl-CoA dehydrogenase (3-oxooctadecanoyl-CoA), EC 1.1.1.35
   (S)-3-Hydroxyoctadecanoyl-CoA + Nicotinamide adenine dinucleotide → 3-Oxooctadecanoyl-CoA + H+ + Nicotinamide adenine dinucleotide - reduced  (cytosol)
   Genes: WP_091874088.1